Protein modification > phosphorylation > protein tyrosine phosphatase (PTP) superfamily > atypical PTP phosphatase (PFA-DSP)
Salvia bowleyana, MapMan bin assignment (PLAZA 5.0)

Identifier: 18.4.24.4
Parent bin: Protein modification > phosphorylation > protein tyrosine phosphatase (PTP) superfamily

Genes assigned to this bin (2):
- SalBow8G4042
- SalBow7G3360
